UMP biosynthesis via salvage pathway in Sulfitobacter delicatus

Class: Pyrimidine metabolism. Proteins placed by automatic annotation (unreviewed entries).

Sub-pathway: UMP from uracil
Step 1 of 1: uracil phosphoribosyltransferase (EC 2.4.2.9). Genes: upp (SAMN04489759_102585, A0A1G7MJQ0)
  UMP + diphosphate = 5-phospho-alpha-D-ribose 1-diphosphate + uracil [RHEA:13017]
